Glycerophospholipid metabolism in Roseitalea porphyridii

Class: Membrane lipid metabolism. Proteins placed by automatic annotation (unreviewed entries).

Member: glycerol-3-phosphate dehydrogenase [NAD(P)(+)] (EC 1.1.1.94); glycerol-3-phosphate dehydrogenase (NAD(+)) (EC 1.1.1.8). Genes: gpsA (E0E05_16940, A0A4P6V6K1)
  sn-glycerol 3-phosphate + NAD(+) = dihydroxyacetone phosphate + NADH + H(+) [RHEA:11092]
  sn-glycerol 3-phosphate + NADP(+) = dihydroxyacetone phosphate + NADPH + H(+) [RHEA:11096]
